L-lysine degradation via saccharopine pathway in Eudyptula minor

Class: Amino-acid degradation. Proteins placed by automatic annotation (unreviewed entries).

Sub-pathway: glutaryl-CoA from L-lysine
Step 1 of 6: saccharopine dehydrogenase (NAD(+), L-glutamate-forming) (EC 1.5.1.9); saccharopine dehydrogenase (NADP(+), L-lysine-forming) (EC 1.5.1.8). Genes: AASS (FQV19_0013724, A0A8J4MZ28)
  L-saccharopine + NAD(+) + H2O = (S)-2-amino-6-oxohexanoate + L-glutamate + NADH + H(+) [RHEA:24520]
  L-saccharopine + NADP(+) + H2O = L-lysine + 2-oxoglutarate + NADPH + H(+) [RHEA:19373]

Not placed at a step:
Other members. Genes: FQV19_0003434 (A0A8J4K776)
